Propanoate degradation in Methyloversatilis universalis FAM5

Class: Organic acid metabolism. Proteins placed by automatic annotation (unreviewed entries).

Member: aconitate hydratase (EC 4.2.1.3); 2-methylisocitrate dehydratase (EC 4.2.1.99). Genes: METUNv1_01827 (F5RBM7)
  citrate = D-threo-isocitrate [RHEA:10336]
  (2S,3R)-3-hydroxybutane-1,2,3-tricarboxylate = 2-methyl-cis-aconitate + H2O [RHEA:17941]
